Other glycan degradation - Pleuronectes platessa (European plaice)
KEGG pathway pplt00511
Organism: Pleuronectes platessa (European plaice) (Eukaryotes > Animals > Fishes > other Teleostei)
Genes are placed on KEGG's reference pathway by orthology. The organism may not use every step.
Class: Metabolism > Glycan biosynthesis and metabolism

Genes:
neu1 (128461248): sialidase-1 [K01186; EC 3.2.1.18]
man2c1 (128444256): alpha-mannosidase 2C1 isoform X1 [K01191; EC 3.2.1.24]
manba (128450675): beta-mannosidase [K01192; EC 3.2.1.25]
gba1 (128449338): lysosomal acid glucosylceramidase [K01201; EC 3.2.1.45]
fuca2 (128450474): plasma alpha-L-fucosidase [K01206; EC 3.2.1.51]
128461861: tissue alpha-L-fucosidase [K01206; EC 3.2.1.51]
128461926: tissue alpha-L-fucosidase [K01206; EC 3.2.1.51]
engase (128458393): cytosolic endo-beta-N-acetylglucosaminidase isoform X1 [K01227; EC 3.2.1.96]
aga (128446452): N(4)-(beta-N-acetylglucosaminyl)-L-asparaginase [K01444; EC 3.5.1.26]
glb1 (128436560): beta-galactosidase [K12309; EC 3.2.1.23]
man2b1 (128436973): lysosomal alpha-mannosidase [K12311; EC 3.2.1.24]
man2b2 (128430185): epididymis-specific alpha-mannosidase [K12312; EC 3.2.1.24]
128433743: sialidase-3 [K12357; EC 3.2.1.18]
128433759: sialidase-3 [K12357; EC 3.2.1.18]
neu4 (128440124): sialidase-4 [K12357; EC 3.2.1.18]
128457443: sialidase-3 [K12357; EC 3.2.1.18]
hexb (128424545): beta-hexosaminidase subunit beta isoform X1 [K12373; EC 3.2.1.52]
hexd (128426459): hexosaminidase D isoform X1 [K14459; EC 3.2.1.52]
gba2 (128430003): non-lysosomal glucosylceramidase [K17108; EC 3.2.1.45]
